Organism: Solanum lycopersicum
Source: PlantRegMap
Method: promoter scan with the factor's binding motif, no further support

Genes with the motif in their promoter (152):
Arf/Xyl3, DML3, ERN1, OSC1, rem-2, SINA4, Solyc00g006170.1, Solyc00g010530.1, Solyc00g019630.1, Solyc00g031720.1, Solyc00g084650.1, Solyc00g107550.1, Solyc00g112500.1, Solyc00g127540.1, Solyc00g166190.1, Solyc00g170510.1, Solyc01g006340.2, Solyc01g006930.2, Solyc01g010340.1, Solyc01g014600.1, Solyc01g014960.1, Solyc01g017590.1, Solyc01g034200.1, Solyc01g044290.1, Solyc01g049650.2,
Solyc01g056560.1, Solyc01g057210.2, Solyc01g058740.2, Solyc01g060330.1, Solyc01g066020.1, Solyc01g068100.2, Solyc01g080360.2, Solyc01g087080.2, Solyc01g094290.2, Solyc01g099380.2, Solyc01g109090.2, Solyc02g021520.1, Solyc02g021530.1, Solyc02g066800.1, Solyc02g070440.2, Solyc02g071740.2, Solyc02g077600.2, Solyc02g078230.1, Solyc02g080060.1, Solyc02g081890.2, Solyc02g085330.1, Solyc02g086260.1, Solyc02g087280.2, Solyc02g088860.1, Solyc02g088890.1,
Solyc02g090200.2, Solyc02g090410.2, Solyc02g091970.2, Solyc02g092400.1, Solyc02g094160.1, Solyc03g006350.2, Solyc03g025780.2, Solyc03g025790.2, Solyc03g033240.1, Solyc03g034460.2, Solyc03g044830.2, Solyc03g098040.1, Solyc03g112440.1, Solyc03g114160.1, Solyc03g116220.1, Solyc03g116480.1, Solyc03g117730.2, Solyc03g118110.2, Solyc03g120800.2, Solyc04g007050.2, Solyc04g007060.2, Solyc04g007370.2, Solyc04g008680.2, Solyc04g025950.1, Solyc04g049150.1,
Solyc04g078060.1, Solyc04g078240.1, Solyc04g082040.2, Solyc05g006900.1, Solyc05g015970.1, Solyc05g016230.2, Solyc05g021420.1, Solyc05g026190.1, Solyc05g044590.1, Solyc05g047580.2, Solyc06g008880.2, Solyc06g024240.1, Solyc06g036200.1, Solyc06g036220.1, Solyc06g036510.1, Solyc06g048770.2, Solyc06g051020.2, Solyc06g062880.1, Solyc06g063120.2, Solyc06g068000.1, Solyc06g073740.2, Solyc07g006100.2, Solyc07g009350.2, Solyc07g063960.2, Solyc07g064970.2,
Solyc07g065530.1, Solyc08g065400.1, Solyc08g067180.2, Solyc08g067420.2, Solyc08g067430.2, Solyc08g077230.2, Solyc08g077910.2, Solyc08g078220.2, Solyc08g080110.2, Solyc09g005960.2, Solyc09g009740.1, Solyc09g009770.2, Solyc09g011240.2, Solyc09g018150.1, Solyc09g020000.2, Solyc09g061420.2, Solyc09g061620.2, Solyc09g065650.2, Solyc09g065690.2, Solyc09g082140.2, Solyc09g090720.2, Solyc10g007040.2, Solyc10g009010.2, Solyc10g011950.1, Solyc10g012310.1,
Solyc10g050890.1, Solyc10g052690.1, Solyc10g079180.2, Solyc10g080020.1, Solyc10g084030.1, Solyc10g084530.1, Solyc11g005490.1, Solyc11g007790.1, Solyc11g012870.1, Solyc11g027710.1, Solyc11g027770.1, Solyc11g042590.1, Solyc11g043060.1, Solyc12g006930.1, Solyc12g010890.1, Solyc12g016080.1, Solyc12g019050.1, Solyc12g019730.1, Solyc12g038480.1, Solyc12g038970.1, Solyc12g049230.1, Solyc12g088610.1, Solyc12g089010.1, Solyc12g098830.1, Solyc12g099400.1,
ST4.1, TBG2

Regulon: Solyc07g053810.2 targets
